A pathway in Equus caballus.

How the pathway is wired:
- Receptor tyrosine kinase -> PIK3CG (promoted by VCAM1)
- PIK3CG -> Cell survival (dashed line)
- VHL -| EPAS1
- EPAS1 -> Histone H3K27 demethylation; DNA demethylation
- Histone H3K27 demethylation; DNA demethylation -> CXCR4
- Histone H3K27 demethylation; DNA demethylation -> VEGFA
- Histone H3K27 demethylation; DNA demethylation -> CYTIP
- CXCR4 -> Chemotaxis
- VEGFA -> Tumorigenesis
- CYTIP -> Survival
- GPCR -> PIK3CG (promoted by SRC)
- JAG1 -> NOTCH1
- NOTCH1 -> Stemness
- POSTN -> WNT2
- WNT2 -> TCFs (TCF7, TCF7L1, TCF7L2, LEF1)
- TCFs (TCF7, TCF7L1, TCF7L2, LEF1) -> Stemness
- TNC -> NOTCH1
- TNC -> TCFs (TCF7, TCF7L1, TCF7L2, LEF1)

Members (17): VCAM1, SRC, POSTN, VHL, VEGFA, CYTIP, JAG1, PIK3CG, TCF7, TNC, NOTCH1, CXCR4, WNT2, EPAS1, TCF7L1, TCF7L2, LEF1

Pathway name: Amplification and expansion of oncogenic pathways as metastatic traits
Equus caballus pathway, WikiPathways WP3678
This pathway was inferred from Homo sapiens pathway WP3678.gpml (WP3678_r140880) with a 94.0% conversion rate.
Classified as: cancer pathway; cancer; disease pathway; von Hippel-Lindau disease

This pathway is based on Figure 4 of "Origins of metastatic traits."(See Bibliography).The majority of cancer cells released from tumors die off, so cancer biologists are trying to figure out exactly what gives certain cells the ability to colonize other distant organs. Specific genes and mediators of metastasis have been identified, but it remains mostly unknown how cancer cells acquire these traits.
Metastatic traits acquired by a quantitative gain in pathway output: These pathways demonstrate metastatic traits acquired by a quantitative gain in pathway output. The PI3K-Akt signaling pathway, which is augmented by VCAM-1 and SRC, leads to increased cell survival, a significant metastatic trait. Similarly, TCF augments the output of the NOTCH and, along with periostin, Wnt signaling pathways. As the signaling of these pathways increases, the metastatic and oncogenic potential of the cell also increase.
Metastatic traits acquired by a qualitative expansion of pathway output: This pathway demonstrates metastatic traits acquired by a qualitative expansion of pathway output. Loss of the von Hippel-Lindau tumor suppressor (VHL) in renal cell carcinoma leads to increased activation of hypoxia-inducible transcription factors (HIFs). Histone H3K27 and CYTIP give the VHL-HIF pathway access to new target genes. Each of these new target genes, in this case CXCR4, VEGFA, and CYTIP, lead to an increase in a metastatic trait. Here, the level of metastatic fitness is not linearly proportional to pathway activity; rather, the pathway activates an additional set of factors that affect metastatic fitness.

Proteins on this pathway have targeted assays available via the CPTAC Assay Portal.

Diagram labels: Metastatic traits acquired by a qualitative expansion of pathway output; Metastatic traits acquired by a quantitative gain in pathway output
References:
- Vanharanta S et al. (2013) Origins of metastatic traits. Cancer Cell. PMID 24135279